Glycine cleavage in Granulosicoccus antarcticus IMCC3135

Genome GCF_002215215.1 (Gammaproteobacteria); 5 of 5 orthologous groups present.

- GcvP1, Glycine cleavage system protein P (pyridoxal-binding), N-terminal domain (COG0403; EC 1.4.4.2): IMCC3135_RS10125 (WP_088917492.1, 959 aa)
  N(6)-[(R)-lipoyl]-L-lysyl-[glycine-cleavage complex H protein] + glycine + H(+) = N(6)-[(R)-S(8)-aminomethyldihydrolipoyl]-L-lysyl-[glycine-cleavage complex H protein] + CO2
- GcvP2, Glycine cleavage system protein P (pyridoxal-binding), C-terminal domain (COG1003; EC 1.4.4.2): IMCC3135_RS10125 (WP_088917492.1, 959 aa)
  N(6)-[(R)-lipoyl]-L-lysyl-[glycine-cleavage complex H protein] + glycine + H(+) = N(6)-[(R)-S(8)-aminomethyldihydrolipoyl]-L-lysyl-[glycine-cleavage complex H protein] + CO2
- GcvT, Glycine cleavage system protein T (aminomethyltransferase) (COG0404; EC 2.1.2.10): IMCC3135_RS07845 (WP_088917104.1, 818 aa), IMCC3135_RS10115 (WP_088921787.1, 359 aa), IMCC3135_RS12285 (WP_205738015.1, 813 aa), IMCC3135_RS12950 (WP_205738025.1, 1017 aa), IMCC3135_RS14830 (WP_088918339.1, 384 aa), IMCC3135_RS17825 (WP_088918832.1, 809 aa), IMCC3135_RS19395 (WP_088919111.1, 855 aa), IMCC3135_RS26830 (WP_088920392.1, 931 aa), IMCC3135_RS26850 (WP_088920395.1, 800 aa), IMCC3135_RS27740 (WP_088920551.1, 997 aa)
  N(6)-[(R)-S(8)-aminomethyldihydrolipoyl]-L-lysyl-[protein] + (6S)-5,6,7,8-tetrahydrofolate = N(6)-[(R)-dihydrolipoyl]-L-lysyl-[protein] + (6R)-5,10-methylene-5,6,7,8-tetrahydrofolate + NH4(+)
- GcvH, Glycine cleavage system protein H (lipoate-binding) (COG0509): IMCC3135_RS10120 (WP_088917491.1, 129 aa)
- Lpd, Dihydrolipoyl dehydrogenase (COG1249; EC 1.8.1.4): IMCC3135_RS11410 (WP_088917717.1, 607 aa), IMCC3135_RS11580 (WP_205738007.1, 587 aa), IMCC3135_RS26305 (WP_088920295.1, 710 aa), IMCC3135_RS32165 (WP_088921322.1, 451 aa), IMCC3135_RS32740 (WP_088921422.1, 478 aa)
  N(6)-[(R)-dihydrolipoyl]-L-lysyl-[protein] + NAD(+) = N(6)-[(R)-lipoyl]-L-lysyl-[protein] + NADH + H(+)
